AA9G00043 targets
Aethionema arabicum, PlantRegMap

Method: promoter scan with the factor's binding motif, no further support

Genes with the motif in their promoter (927):
AA20G00014 AA208G00006 AA57G00271 AA163G00009 AA57G00124 AA123G00026 AA21G00327 AA57G00169 AA53G00891 AA44G00632 AA425G00001 AA540G00001 AA10G00157 AA34G00055 AA46G00078 AA39G00415 AA54G00350 AA26G00312 AA10G00041 AA33G00179 AA61G00193 AA32G00992 AA57G00170 AA30G00248 AA2G00042
AA53G00437 AA483G00001 AA93G00216 AA32G00202 AA12G00188 AA31G00847 AA40G00314 AA15G00003 AA32G01168 AA9G00054 AA93G00223 AA53G00654 AA53G00374 AA118G00003 AA32G00262 AA55G00019 AA44G00138 AA32G01083 AA33G00154 AA53G00296 AA40G00513 AA32G01212 AA93G00033 AA7G00081 AA61G00469
AA39G00799 AA57G00453 AA26G00266 AA31G00293 AA61G00616 AA44G00423 AA90G00004 AA22G00063 AA32G00209 AA65G00123 AA649G00003 AA61G00151 AA32G00191 AA31G00689 AA56G00081 AA102G00119 AA30G00301 AA20G00043 AA30G00286 AA3G00241 AA75G00007 AA57G00153 AA6G00221 AA29G00125 AA18G00114
AA32G00715 AA54G00132 AA2531G00001 AA53G01039 AA25G00089 AA61G00590 AA19G00403 AA28G00006 AA30G00187 AA60G00092 AA20G00103 AA21G00182 AA39G00715 AA16G00022 AA15G00119 AA1510G00001 AA61G00589 AA73G00005 AA12G00083 AA32G00657 AA26G00618 AA102G00116 AA18G00234 AA39G00464 AA31G00351
AA53G00376 AA87G00176 AA2G00202 AA56G00029 AA30G00340 AA22G00058 AA9G00089 AA68G00053 AA26G00036 AA19G00235 AA44G00472 AA57G00424 AA39G00161 AA260G00005 AA26G00116 AA30G00159 AA123G00022 AA134G00001 AA5G00004 AA3G00266 AA31G00867 AA710G00002 AA32G01091 AA2G00113 AA81G00017
AA40G00337 AA10G00361 AA31G00742 AA123G00010 AA21G00183 AA148G00007 AA8G00321 AA44G00142 AA30G00117 AA26G00432 AA64G00014 AA1G00006 AA12G00132 AA65G00284 AA46G00124 AA31G00277 AA53G00614 AA44G00058 AA17G00087 AA39G00235 AA25G00003 AA53G00673 AA43G00125 AA321G00002 AA15G00096
AA46G00202 AA21G00196 AA3G00239 AA31G00616 AA31G00174 AA31G00662 AA21G00264 AA11G00141 AA31G00312 AA1G00126 AA15G00083 AA10G00226 AA19G00004 AA40G00375 AA45G00033 AA53G00747 AA38G00045 AA39G00310 AA26G00311 AA44G00693 AA46G00069 AA118G00004 AA12G00167 AA74G00021 AA64G00024
AA12G00014 AA57G00376 AA21G00414 AA44G00160 AA39G00096 AA31G00139 AA53G00402 AA23G00034 AA5G00205 AA10G00350 AA14G00061 AA6G00033 AA57G00073 AA23G00078 AA4G00135 AA79G00007 AA3G00032 AA57G00178 AA10G00184 AA11G00110 AA19G00349 AA21G00433 AA6G00238 AA96G00106 AA39G00184
AA93G00213 AA10G00320 AA18G00119 AA31G00483 AA19G00369 AA67G00007 AA2G00168 AA61G00098 AA79G00040 AA16G00025 AA16G00008 AA26G00212 AA50G00039 AA93G00038 AA10G00349 AA18G00237 AA102G00052 AA18G00147 AA44G00262 AA39G00519 AA39G00372 AA44G00522 AA69G00002 AA53G01141 AA96G00038
AA53G00682 AA26G00013 AA53G01265 AA80G00016 AA26G00543 AA5G00073 AA102G00168 AA6G00229 AA10G00172 AA40G00604 AA97G00019 AA10G00305 AA26G00703 AA12G00127 AA40G00576 AA44G00309 AA2G00087 AA37G00019 AA19G00329 AA21G00036 AA65G00099 AA155G00001 AA8G00059 AA40G00624 AA2G00123
AA39G00345 AA57G00025 AA40G00651 AA29G00082 AA11G00072 AA5G00265 AA53G00548 AA32G00190 AA5G00165 AA4G00197 AA20G00027 AA44G00578 AA57G00081 AA6G00001 AA134G00005 AA19G00196 AA30G00251 AA5G00147 AA134G00046 AA8G00065 AA61G00127 AA326G00002 AA61G00526 AA44G00514 AA21G00221
AA5G00013 AA29G00153 AA69G00039 AA44G00516 AA32G00486 AA125G00006 AA26G00488 AA10G00323 AA5G00166 AA67G00031 AA33G00224 AA12G00091 AA31G00746 AA93G00002 AA78G00025 AA11G00142 AA33G00050 AA31G00333 AA39G00342 AA31G00819 AA21G00226 AA53G00549 AA25G00021 AA12G00073 AA84G00021
AA21G00363 AA19G00347 AA65G00348 AA37G00014 AA53G01289 AA51G00029 AA53G01290 AA46G00199 AA32G01018 AA26G00570 AA25G00056 AA33G00123 AA152G00001 AA17G00066 AA31G00431 AA31G00666 AA60G00154 AA39G00481 AA19G00236 AA44G00003 AA19G00194 AA29G00258 AA35G00034 AA31G00782 AA32G00848
AA40G00147 AA19G00179 AA2G00213 AA10G00034 AA10G00291 AA40G00243 AA87G00167 AA8G00037 AA343G00006 AA52G00017 AA39G00711 AA2G00171 AA5G00168 AA111G00002 AA30G00221 AA665G00004 AA96G00057 AA32G01029 AA65G00289 AA21G00086 AA53G01175 AA739G00001 AA102G00187 AA44G00226 AA30G00071
AA40G00224 AA10G00259 AA87G00056 AA6G00326 AA21G00469 AA32G00875 AA13G00070 AA31G00512 AA324G00003 AA2G00058 AA33G00243 AA102G00172 AA31G00635 AA123G00025 AA31G00896 AA77G00008 AA39G00072 AA14G00031 AA168G00023 AA14G00089 AA74G00015 AA87G00212 AA96G00047 AA90G00046 AA6G00105
AA44G00607 AA102G00276 AA44G00059 AA8G00047 AA98G00004 AA61G00488 AA19G00175 AA93G00001 AA8G00120 AA1G00030 AA26G00431 AA26G00078 AA1G00123 AA1G00063 AA65G00233 AA428G00003 AA60G00163 AA1G00013 AA87G00085 AA8G00019 AA57G00227 AA106G00005 AA32G01103 AA61G00292 AA81G00001
AA99G00017 AA37G00025 AA65G00262 AA10G00407 AA39G00278 AA93G00238 AA26G00706 AA53G01044 AA32G01016 AA166G00012 AA12G00097 AA57G00026 AA27G00199 AA31G00400 AA32G00747 AA61G00225 AA39G00265 AA60G00075 AA40G00115 AA40G00203 AA7G00090 AA42G00035 AA44G00044 AA39G00495 AA1G00118
AA32G00492 AA9G00022 AA3G00229 AA8G00017 AA61G00409 AA4G00055 AA10G00348 AA4G00007 AA60G00124 AA14G00026 AA27G00203 AA15G00146 AA3G00246 AA17G00118 AA23G00101 AA40G00487 AA69G00036 AA19G00437 AA38G00024 AA231G00005 AA65G00062 AA1G00152 AA40G00328 AA61G00002 AA39G00747
AA825G00002 AA5G00256 AA65G00315 AA1G00107 AA39G00374 AA32G00206 AA7G00018 AA26G00718 AA30G00066 AA13G00063 AA15G00268 AA34G00050 AA57G00346 AA53G01262 AA123G00116 AA39G00610 AA61G00071 AA31G00292 AA123G00079 AA54G00133 AA61G00523 AA310G00001 AA19G00408 AA5G00129 AA32G00846
AA3G00222 AA15G00097 AA123G00063 AA39G00300 AA74G00022 AA125G00014 AA55G00073 AA19G00344 AA10G00194 AA44G00567 AA40G00529 AA5G00169 AA52G00030 AA33G00062 AA53G01159 AA26G00607 AA26G00373 AA26G00267 AA25G00033 AA40G00311 AA60G00281 AA53G01142 AA29G00225 AA8G00052 AA87G00226
AA60G00196 AA30G00185 AA26G00517 AA52G00005 AA21G00473 AA62G00056 AA11G00064 AA61G00152 AA39G00344 AA52G00013 AA27G00160 AA29G00117 AA10G00292 AA38G00027 AA39G00206 AA19G00077 AA39G00452 AA3G00081 AA40G00574 AA5G00290 AA57G00405 AA61G00097 AA44G00046 AA53G00398 AA26G00095
AA87G00055 AA60G00214 AA27G00161 AA39G00740 AA53G01385 AA32G00308 AA32G00503 AA23G00038 AA87G00100 AA61G00102 AA44G00259 AA195G00002 AA30G00105 AA61G00370 AA61G00288 AA167G00005 AA30G00203 AA420G00008 AA61G00077 AA26G00711 AA53G00791 AA12G00189 AA51G00035 AA53G00213 AA44G00679
AA1G00003 AA29G00140 AA13G00052 AA93G00099 AA19G00189 AA32G01070 AA39G00178 AA10G00314 AA3G00149 AA39G00694 AA19G00444 AA31G00762 AA7G00070 AA57G00326 AA35G00080 AA44G00545 AA93G00282 AA32G00377 AA54G00296 AA11G00071 AA21G00400 AA1G00184 AA130G00008 AA5G00200 AA34G00049
AA25G00011 AA7G00015 AA65G00039 AA87G00216 AA65G00162 AA8G00121 AA40G00470 AA35G00063 AA32G00660 AA57G00340 AA38G00090 AA29G00096 AA13G00014 AA86G00010 AA31G00557 AA61G00280 AA32G01109 AA57G00406 AA96G00145 AA39G00167 AA1075G00001 AA28G00037 AA31G00460 AA50G00008 AA4G00086
AA86G00002 AA123G00077 AA10G00283 AA200G00007 AA60G00185 AA44G00032 AA8G00002 AA26G00497 AA15G00310 AA21G00167 AA57G00199 AA65G00346 AA13G00061 AA30G00172 AA21G00391 AA4G00272 AA4G00260 AA21G00371 AA96G00127 AA57G00230 AA39G00550 AA26G00506 AA9G00192 AA30G00158 AA44G00012
AA43G00122 AA61G00505 AA4G00320 AA57G00292 AA30G00152 AA93G00276 AA53G00232 AA12G00020 AA96G00108 AA53G00925 AA44G00660 AA53G00744 AA20G00054 AA32G01205 AA19G00360 AA44G00451 AA12G00210 AA53G00584 AA102G00141 AA82G00022 AA91G00002 AA116G00004 AA39G00745 AA46G00147 AA55G00005
AA226G00005 AA32G00910 AA5G00132 AA32G00977 AA21G00336 AA32G00405 AA57G00119 AA5G00330 AA21G00031 AA26G00668 AA40G00068 AA30G00145 AA39G00017 AA65G00168 AA2G00164 AA53G00712 AA53G01391 AA31G00231 AA33G00233 AA2G00190 AA31G00798 AA2G00060 AA25G00090 AA44G00037 AA39G00717
AA6G00333 AA39G00045 AA48G00041 AA6G00160 AA29G00263 AA77G00002 AA33G00052 AA15G00137 AA32G00935 AA40G00654 AA13G00133 AA31G00517 AA32G00671 AA15G00012 AA61G00279 AA38G00113 AA53G00926 AA39G00337 AA2G00059 AA8G00012 AA4G00142 AA43G00015 AA19G00106 AA33G00259 AA102G00227
AA21G00405 AA26G00344 AA21G00051 AA123G00117 AA26G00479 AA33G00281 AA21G00442 AA16G00113 AA31G00818 AA16G00135 AA40G00434 AA8G00068 AA31G00392 AA39G00086 AA27G00162 AA21G00471 AA39G00558 AA53G01264 AA26G00096 AA39G00176 AA57G00452 AA4G00089 AA228G00011 AA53G01303 AA53G00419
AA15G00260 AA32G00750 AA57G00291 AA14G00028 AA32G00944 AA570G00002 AA13G00090 AA60G00195 AA5G00069 AA15G00171 AA53G01299 AA29G00157 AA19G00286 AA19G00026 AA26G00777 AA21G00373 AA56G00070 AA11G00057 AA44G00730 AA53G00510 AA51G00013 AA30G00255 AA21G00124 AA10G00016 AA5G00064
AA30G00021 AA1G00056 AA53G00310 AA78G00024 AA39G00195 AA32G00623 AA53G00511 AA40G00292 AA10G00485 AA81G00036 AA8G00022 AA32G01206 AA65G00215 AA40G00040 AA96G00125 AA25G00157 AA2G00189 AA87G00244 AA54G00144 AA48G00004 AA25G00064 AA44G00608 AA39G00207 AA6G00273 AA7G00064
AA33G00141 AA60G00036 AA39G00338 AA1G00047 AA44G00369 AA12G00187 AA26G00539 AA30G00293 AA65G00033 AA6G00007 AA8G00243 AA25G00013 AA87G00102 AA10G00357 AA57G00449 AA52G00044 AA43G00099 AA21G00180 AA361G00004 AA26G00657 AA31G00627 AA32G00331 AA32G00487 AA96G00164 AA36G00032
AA31G00226 AA39G00549 AA37G00022 AA2G00057 AA14G00059 AA61G00101 AA2G00029 AA26G00740 AA57G00241 AA19G00327 AA26G00233 AA39G00749 AA29G00060 AA18G00133 AA97G00006 AA743G00001 AA46G00023 AA76G00015 AA21G00144 AA69G00023 AA7G00005 AA22G00018 AA26G00421 AA61G00495 AA60G00283
AA87G00150 AA3G00145 AA32G00453 AA20G00026 AA78G00013 AA9G00085 AA19G00130 AA13G00059 AA1G00058 AA32G01060 AA15G00011 AA39G00428 AA19G00342 AA53G01174 AA31G00792 AA61G00322 AA102G00075 AA10G00321 AA6G00031 AA40G00056 AA5G00103 AA102G00259 AA124G00003 AA102G00104 AA53G01110
AA63G00015 AA26G00613 AA53G00630 AA18G00108 AA93G00039 AA31G00258 AA101G00002 AA61G00600 AA43G00123 AA1G00016 AA31G00477 AA39G00177 AA134G00045 AA32G00279 AA29G00270 AA13G00132 AA27G00189 AA57G00135 AA21G00100 AA31G00244 AA10G00086 AA60G00077 AA29G00172 AA61G00478 AA41G00040
AA61G00386 AA53G00362 AA26G00518 AA19G00436 AA20G00085 AA731G00001 AA65G00216 AA346G00001 AA26G00685 AA61G00593 AA32G00893 AA65G00151 AA79G00020 AA21G00122 AA26G00142 AA1G00153 AA37G00049 AA24G00039 AA7G00037 AA65G00325 AA93G00255 AA32G01217 AA7G00089 AA61G00594 AA10G00037
AA7G00102 AA65G00314 AA27G00163 AA26G00153 AA60G00037 AA39G00444 AA31G00505 AA8G00224 AA39G00142 AA9G00094 AA32G00342 AA32G00723 AA8G00089 AA2G00203 AA15G00110 AA256G00001 AA5G00094 AA1G00166 AA56G00004 AA32G01167 AA44G00506 AA3G00244 AA40G00501 AA54G00145 AA3G00090
AA31G00854 AA25G00051
